Organism: Cardamine hirsuta
Source: MapMan bin assignment (PLAZA 5.0)

Genes assigned to this bin (1):
- CARHR250910

MapMan bin: Solute transport > primary active transport > V-type ATPase complex > peripheral V1 subcomplex > subunit F
Identifier: 24.1.1.2.6
Parent bin: Solute transport > primary active transport > V-type ATPase complex > peripheral V1 subcomplex
